Protein sumoylation in Collybiopsis confluens

Class: Protein modification. Proteins placed by automatic annotation (unreviewed entries).

Other members. Genes: D9757_005325 (A0A8H5HLR8), D9757_003477 (A0A8H5HTJ5), D9757_002990 (A0A8H5HVP0), D9757_001545 (A0A8H5MFX3)
